Nitrogen metabolism in Medioppia subpectinata

Class: Energy metabolism. Proteins placed by automatic annotation (unreviewed entries).

Member: glutamate synthase (NADH) (EC 1.4.1.14). Genes: OSB1V03_LOCUS2133 (A0A7R9KF87)
  2 L-glutamate + NAD(+) = L-glutamine + 2-oxoglutarate + NADH + H(+) [RHEA:13753]
